Protein biosynthesis > ribosome biogenesis > large ribosomal subunit (LSU) > LSU processome > pre-60S ribosomal subunit nuclear export > NOC export complexes
Oryza sativa ssp. indica, MapMan bin assignment (PLAZA 5.0)

Identifier: 17.1.2.2.2.1
Parent bin: Protein biosynthesis > ribosome biogenesis > large ribosomal subunit (LSU) > LSU processome > pre-60S ribosomal subunit nuclear export
Child terms with annotated genes: Protein biosynthesis > ribosome biogenesis > large ribosomal subunit (LSU) > LSU processome > pre-60S ribosomal subunit nuclear export > NOC export complexes > component NOC1/SWA2 (1); Protein biosynthesis > ribosome biogenesis > large ribosomal subunit (LSU) > LSU processome > pre-60S ribosomal subunit nuclear export > NOC export complexes > component NOC2 (2); Protein biosynthesis > ribosome biogenesis > large ribosomal subunit (LSU) > LSU processome > pre-60S ribosomal subunit nuclear export > NOC export complexes > component NOC3 (1)

Protein biosynthesis > ribosome biogenesis > large ribosomal subunit (LSU) > LSU processome > pre-60S ribosomal subunit nuclear export > NOC export complexes > component NOC1/SWA2 (1):
- OsR498G0916696500.01

Protein biosynthesis > ribosome biogenesis > large ribosomal subunit (LSU) > LSU processome > pre-60S ribosomal subunit nuclear export > NOC export complexes > component NOC2 (2):
OsR498G1221002500.01 OsR498G1018979200.01

Protein biosynthesis > ribosome biogenesis > large ribosomal subunit (LSU) > LSU processome > pre-60S ribosomal subunit nuclear export > NOC export complexes > component NOC3 (1):
OsR498G0612315800.01
